Tetrahydrofolate interconversion in Candidatus Nucleicultrix amoebiphila FS5

Class: One-carbon metabolism. Proteins placed by automatic annotation (unreviewed entries).

Member: glycine hydroxymethyltransferase (EC 2.1.2.1); D-alanine 2-hydroxymethyltransferase (EC 2.1.2.7). Genes: glyA (GQ61_00055, A0A1W6N2H8)
  (6R)-5,10-methylene-5,6,7,8-tetrahydrofolate + glycine + H2O = (6S)-5,6,7,8-tetrahydrofolate + L-serine [RHEA:15481]
  (6R)-5,10-methylene-5,6,7,8-tetrahydrofolate + D-alanine + H2O = 2-methylserine + (6S)-5,6,7,8-tetrahydrofolate [RHEA:10064]
Member: methylenetetrahydrofolate dehydrogenase (NADP(+)) (EC 1.5.1.5); methenyltetrahydrofolate cyclohydrolase (EC 3.5.4.9). Genes: folD (GQ61_07495, A0A1W6N5Q6)
  (6R)-5,10-methylene-5,6,7,8-tetrahydrofolate + NADP(+) = (6R)-5,10-methenyltetrahydrofolate + NADPH [RHEA:22812]
  (6R)-5,10-methenyltetrahydrofolate + H2O = (6R)-10-formyltetrahydrofolate + H(+) [RHEA:23700]
